Activation of NF-kappaB in B cells

Organism: Mus musculus
Source: Reactome R-MMU-1169091

Inferred computationally, by protein orthology, from the curated human pathway; names of forms and residue numbers follow that pathway's proteins.

PMID: 3129195, 7862124, 7628694, 7479848, 7575604, 18462924, 7957109, 11460167, 7831327, 7809113, 10593898, 7479976, 1756723, 17428801, 16356855, 16301747, 19066035, 9721103, 9914500, 8387275

Parent pathway: Downstream signaling events of B Cell Receptor (BCR)

Steps in order:

1. Activated IKK phosphorylates I-kappaB
2 ATP + NF-kappa-B p50,p65,c-Rel:IKB -> 2 ADP + NF-kappa-B p50,p65,c-Rel:p-IKB
Takes place in: cytosol
Catalyst: CHUK:p-S177,S181-IKBKB:IKBKG, protein serine/threonine kinase activity (EC 2.7.11.-)
Where:
  NF-kappa-B p50,p65,c-Rel:IKB = any of NF-KappaB p50:p50:IKBA, NF-kappaB p50:c-Rel:IkB, NF-kappaB p50:p65:IKB, NF-kappaB p65:p65:IKB
  NF-KappaB p50:p50:IKBA = complex of NFKBIA, NF-kappaB p50:p50
  NF-kappaB p50:p50 = complex of 2 NFKB1(1-433)
  NF-kappaB p50:c-Rel:IkB = complex of IKB alpha,beta,epsilon, NF-kappaB p50:c-Rel
  IKB alpha,beta,epsilon = any of NFKBIA, NFKBIB, NFKBIE
  NF-kappaB p50:c-Rel = complex of NFKB1(1-433), REL
  NF-kappaB p50:p65:IKB = complex of NFKB1(1-433):RELA, IKB alpha,beta,epsilon
  NFKB1(1-433):RELA = complex of RELA, NFKB1(1-433)
  NF-kappaB p65:p65:IKB = complex of IKB alpha,beta,epsilon, NF-kappaB p65:p65
  NF-kappaB p65:p65 = complex of 2 RELA
  NF-kappa-B p50,p65,c-Rel:p-IKB = any of NF-KappaB p50:p50:p-IKBA, NF-kappaB p50:c-Rel:p-IKB, NF-kappaB p50:p65:p-IKB, NF-kappaB p65:p65:p-IKB
  NF-KappaB p50:p50:p-IKBA = complex of phospho-Nfkbia {O-phospho-L-serine at 32, O-phospho-L-serine at 36}, NF-kappaB p50:p50
  NF-kappaB p50:c-Rel:p-IKB = complex of p-IKB alpha,beta,epsilon, NF-kappaB p50:c-Rel
  p-IKB alpha,beta,epsilon = any of phospho-Nfkbib {O-phospho-L-serine at 19, O-phospho-L-serine at 23}, phospho-Nfkbie {O-phospho-L-serine at 157, O-phospho-L-serine at 161}, phospho-Nfkbia {O-phospho-L-serine at 32, O-phospho-L-serine at 36}
  NF-kappaB p50:p65:p-IKB = complex of p-IKB alpha,beta,epsilon, NFKB1(1-433):RELA
  NF-kappaB p65:p65:p-IKB = complex of p-IKB alpha,beta,epsilon, NF-kappaB p65:p65
  CHUK:p-S177,S181-IKBKB:IKBKG = complex of CHUK, p-S177,S181-IKBKB (Ikbkb), IKBKG
  p-S177,S181-IKBKB (Ikbkb): with O-phospho-L-serine at 177, O-phospho-L-serine at 181
PMID: 10593898, 9315679, 9721103, 9914500, 9135156
Leads to: step 2

2. SCF with beta-TrCP1 or beta-TrCP2 binds NF-kappaB:phospho-IkB
NF-kappa-B p50,p65,c-Rel:p-IKB + CUL1:FBXW11:SKP1 -> NF-kappaB:p-IkB:SCF-betaTrCP
Takes place in: cytosol
Where:
  CUL1:FBXW11:SKP1 = complex of Fbxw11, SKP1, Cul1
  NF-kappaB:p-IkB:SCF-betaTrCP = complex of NF-kappa-B p50,p65,c-Rel:p-IKB, CUL1:FBXW11:SKP1
PMID: 10230406, 9859996, 10321728, 10514424, 10066435, 9990852
Leads to: step 3

3. SCF-beta-TrCP ubiquitinylates IkB
ubiquitin + NF-kappaB:p-IkB:SCF-betaTrCP -> NF-kappaB p50,p65,c-Rel:ub-p-IKB + CUL1:FBXW11:SKP1
Takes place in: cytosol
Where:
  ubiquitin = any of Ubiquitin (Uba52), Ubiquitin (Ubb 1), Ubiquitin (Pps27a) (Rps27a), Rps27a(77-152), Ubiquitin (Ubc 1), Ubiquitin (Ubc 2), Ubiquitin (Ubc 3), Ubiquitin related 1 (Ubc r1), Ubiquitin (Ubc 4), Ubiquitin (Ubc 5), Ubiquitin (Ubc 6), Ubiquitin (Ubc 7), Ubiquitin (Ubc 8)
  NF-kappaB p50,p65,c-Rel:ub-p-IKB = any of NF-KappaB p50:p50:ub-p-IKBA, NF-kappaB p50:c-Rel:ub-p-IKB, NF-kappaB p50:p65:ub-p-IKB, NF-kappaB p65:p65:ub-p-IkB
  NF-KappaB p50:p50:ub-p-IKBA = complex of phospho-Nfkbia {O-phospho-L-serine at 32, O-phospho-L-serine at 36, ubiquitinylated lysine at 21, ubiquitinylated lysine at 22}, NF-kappaB p50:p50
  NF-kappaB p50:c-Rel:ub-p-IKB = complex of ub-p-IKB alpha,beta,epsilon, NF-kappaB p50:c-Rel
  ub-p-IKB alpha,beta,epsilon = any of phospho-Nfkbia {O-phospho-L-serine at 32, O-phospho-L-serine at 36, ubiquitinylated lysine at 21, ubiquitinylated lysine at 22}, phospho-Nfkbib {O-phospho-L-serine at 19, O-phospho-L-serine at 23, ubiquitinylated lysine}, phospho-Nfkbie {O-phospho-L-serine at 157, O-phospho-L-serine at 161, ubiquitinylated lysine}
  NF-kappaB p50:p65:ub-p-IKB = complex of NFKB1(1-433):RELA, ub-p-IKB alpha,beta,epsilon
  NF-kappaB p65:p65:ub-p-IkB = complex of NF-kappaB p65:p65, phospho-Nfkbie {O-phospho-L-serine at 157, O-phospho-L-serine at 161, ubiquitinylated lysine}
PMID: 10230406, 9859996, 10321728, 10514424, 10066435, 9990852
Leads to: step 4

4. Ubiquitinated IkB is degraded
NF-kappaB p50,p65,c-Rel:ub-p-IKB -> NF-kappaB p50,p65,c-Rel dimer + 3 ubiquitin
Takes place in: cytosol
Catalyst: 26S proteasome, endopeptidase activity
Where:
  NF-kappaB p50,p65,c-Rel dimer = any of NF-kappaB p50:c-Rel, NF-kappaB p50:p50, NFKB1(1-433):RELA, NF-kappaB p65:p65
  26S proteasome = complex of 19S regulatory particle, 20S core particle
  19S regulatory particle = complex of 19S RP base, 19S RP lid
  19S RP base = complex of Adrm1, PSMC2:PSMC1:PSMD2, Psmd1, Psmc4:Psmc5, PSMC3:PSMC6
  PSMC2:PSMC1:PSMD2 = complex of Psmd2, PSMC2:PSMC1
  PSMC2:PSMC1 = complex of Psmc1, PSMC2
  Psmc4:Psmc5 = complex of Psmc4, Psmc5
  PSMC3:PSMC6 = complex of PSMC3, Psmc6
  19S RP lid = complex of PSMD8, 19S RP lid particle 2
  19S RP lid particle 2 = complex of 19S RP Lid Module 1, 19S RP lid particle 3
  19S RP Lid Module 1 = complex of PSMD7:PSMD12:PSMD13:PSMD14, Psmd11
  PSMD7:PSMD12:PSMD13:PSMD14 = complex of Psmd14, Psmd12, Psmd13, PSMD7
  19S RP lid particle 3 = complex of PSMD3, Ghost homologue of SEM1, Psmd6
  20S core particle = complex of 2 20S CP outer ring, 2 20S CP inner ring
  20S CP outer ring = complex of Psma3, Psma2, Psma1, Psma6, Psma4, Psma5, PSMA7
  20S CP inner ring = complex of PSMB1, Psmb4, PSMB5, Psmb7, PSMB6, Psmb2, Psmb3
PMID: 7479976, 7862124, 7628694, 7479848, 7575604, 7957109, 7831327, 7809113
Leads to: step 5

5. NF-kappaB translocates from the cytosol to the nucleus
NF-kappaB p50,p65,c-Rel dimer [cytosol] -> NF-kappaB p50,p65,c-Rel dimer [nucleoplasm]
PMID: 3129195, 1756723, 19066035, 18462924

6. Protein Kinase C beta (PKC-beta, PRKCB) is activated
DAG [plasma membrane] + PRKCB [cytosol] + 3 Ca2+ [cytosol] + PS [plasma membrane] -> Activated PKC beta [plasma membrane]
Where:
  DAG = 1,2-diacyl-sn-glycerol
  PS = 3-sn-phosphatidyl-L-serine
  Activated PKC beta = complex of DAG, 3 Ca2+, PRKCB, PS
PMID: 12118249, 12070292, 8387275, 8670417
Follows, from another pathway: BLNK (SLP-65) Signalosome hydrolyzes phosphatidyinositol bisphosphate forming diacylglycerol and inositol-1,4,5-trisphosphate (in Antigen activates B Cell Receptor (BCR) leading to generation of second messengers)
Leads to: step 7

7. PRKCB (PKC-beta) phosphorylates CARMA1
CARMA1 oligomer [cytosol] + 6 ATP [cytosol] -> 6 ADP [cytosol] + p-CARMA1 Oligomer [plasma membrane]
Catalyst: Activated PKC beta [plasma membrane], protein serine/threonine kinase activity (active unit: PRKCB) (EC 2.7.11.-)
Where:
  CARMA1 oligomer = complex of 2 CARD11
  p-CARMA1 Oligomer = complex of 2 phospho-Card11 {O-phospho-L-serine at 559, O-phospho-L-serine at 644, O-phospho-L-serine at 652}
PMID: 16356855
Leads to: step 8

8. Formation of CBM Complex
2 MALT1 [cytosol] + 2 phospho-Bcl10 [cytosol] + p-CARMA1 Oligomer [plasma membrane] -> p-CARMA1:MALT1:p-BCL10 [plasma membrane]
Where:
  phospho-Bcl10: with phosphorylated residue
  p-CARMA1:MALT1:p-BCL10 = complex of 2 MALT1, 2 phospho-Bcl10, p-CARMA1 Oligomer
PMID: 17428801, 16356855, 14695475

Genes (51): Adrm1, Bcl10, Card11, Chuk, Cul1, Fbxw11, Ikbkb, Ikbkg, Malt1, Nfkb1, Nfkbia, Nfkbib, Nfkbie, Prkcb, Psma1, Psma2, Psma3, Psma4, Psma5, Psma6, Psma7, Psmb1, Psmb2, Psmb3, Psmb4, Psmb5, Psmb6, Psmb7, Psmc1, Psmc2, Psmc3, Psmc4, Psmc5, Psmc6, Psmd1, Psmd11, Psmd12, Psmd13, Psmd14, Psmd2, Psmd3, Psmd6, Psmd7, Psmd8, Rel, Rela, Rps27a, Skp1, Uba52, Ubb, Ubc